Pathway: Ascorbate and aldarate metabolism - Aquella oligotrophica
KEGG pathway nba00053
Organism: Aquella oligotrophica (Prokaryotes > Bacteria > Betaproteobacteria > Aquella)
The steps and any description are KEGG's general ones. This genome's genes are matched to them by orthology.
Class: Metabolism > Carbohydrate metabolism

## Reactions
- UDP-glucuronate <=> UDP-D-galacturonate (R01385, EC 5.1.3.6). Catalysed by UDP-glucuronate 4-epimerase: CUN60_12820.
- D-Glucuronolactone <=> D-Glucarate. D-Glucuronolactone + NAD+ + 2 H2O <=> D-Glucarate + NADH + H+ (R02957, EC 1.2.1.3). Catalysed by aldehyde dehydrogenase (NAD+): CUN60_11150.
- 2,5-Dioxopentanoate <=> 2-Oxoglutarate. 2,5-Dioxopentanoate + NADP+ + H2O <=> 2-Oxoglutarate + NADPH + H+ (R00264, EC 1.2.1.3). Catalysed by aldehyde dehydrogenase (NAD+): CUN60_11150.
